One subsystem of SRR22360831_bin.6 (ParkinsonLab/Chicken_microbiome), a genome-scale metabolic model of Candidatus Gallimonas intestinigallinarum: 3 reactions.

1. UDPglucose 4-epimerase, EC 5.1.3.2
   UDP-glucose <-> UDP-galactose  (cytosol)

2. UDP-N-acetyl-D-glucosamine 4-epimerase, EC 5.1.3.2
   UDP-N-acetylglucosamine <-> UDP-N-acetyl-D-galactosamine  (cytosol)

3. dTDPglucose 4-epimerase, EC 5.1.3.2
   dTDPglucose <-> dTDP-galactose  (cytosol)

Subsystem: mycolyl-arabinogalactan-peptidoglycan complex biosynthesis